MapMan bin: Lipid metabolism > sphingolipid biosynthesis > ceramide synthase (LOH)
Species: Chenopodium quinoa
Database: MapMan bin assignment (PLAZA 5.0)
Identifier: 5.4.6
Parent bin: Lipid metabolism > sphingolipid biosynthesis

Genes assigned to this bin (5):
- AUR62023915
- LOC110686029 (LAG1 longevity assurance homolog 3-like)
- AUR62007825
- LOC110738139 (LAG1 longevity assurance homolog 2-like)
- AUR62003021
